Organism: Ananas comosus
Source: MapMan bin assignment (PLAZA 5.0)

Genes assigned to this bin (1):
- Aco008453

MapMan bin: Photosynthesis > photophosphorylation > photosystem II > photosynthetic acclimation > non-photochemical quenching (NPQ) > qH-type antenna quenching > NPQ-regulatory lipocalin (LCNP)
Identifier: 1.1.1.5.3.2.1
Parent bin: Photosynthesis > photophosphorylation > photosystem II > photosynthetic acclimation > non-photochemical quenching (NPQ) > qH-type antenna quenching
